Organism: Aegilops tauschii
Source: MapMan bin assignment (PLAZA 5.0)

Genes assigned to this bin (8):
AET1Gv20819300 AET2Gv20187200 AET2Gv20482100 AET3Gv20660100 AET4Gv20227400 AET4Gv20385800 AET5Gv20741300 AET6Gv20187100

MapMan bin: Protein homeostasis > proteolysis > serine-type peptidase activities > S16-class protease (LON)
Identifier: 19.4.2.4
Parent bin: Protein homeostasis > proteolysis > serine-type peptidase activities
